Organism: Mesohalobacter halotolerans. Proteins placed by automatic annotation (unreviewed entries).

Sub-pathway: sulfite from sulfate
Step 2 of 3: adenylyl-sulfate kinase (EC 2.7.1.25). Genes: cysC (FCN74_01040, A0A4U5TRY8)
  adenosine 5'-phosphosulfate + ATP = 3'-phosphoadenylyl sulfate + ADP + H(+) [RHEA:24152]

Pathway: hydrogen sulfide biosynthesis (sulfur metabolism) in Mesohalobacter halotolerans.
